Toluene degradation - Mycolicibacterium alvei
KEGG pathway malv00623
Organism: Mycolicibacterium alvei (Prokaryotes > Bacteria > Actinomycetota > Mycolicibacterium)
The steps and any description are KEGG's general ones. This genome's genes are matched to them by orthology.
Only part of this genome's gene assignments is listed here.
Class: Metabolism > Xenobiotics biodegradation and metabolism

## Reactions
  E-Phenylitaconyl-CoA => (2S)-[(R)-Hydroxy(phenyl)methyl]succinyl-CoA. E-Phenylitaconyl-CoA + H2O <=> (2S)-[(R)-Hydroxy(phenyl)methyl]succinyl-CoA (R05599, EC 4.2.1.180). Catalysed by (E)-benzylidenesuccinyl-CoA hydratase: paaG_2 (MALV_21510).
  3-Chloro-2-methyldienelactone => 3-Chloro-2-methylmaleylacetate. 3-Chloro-2-methyldienelactone + H2O <=> 3-Chloro-2-methylmaleylacetate (R09220, EC 3.1.1.45). Catalysed by carboxymethylenebutenolidase: MALV_13310, MALV_15160.
  2-Chloro-5-methyl-cis-dienelactone => 2-Chloro-5-methylmaleylacetate. 2-Chloro-5-methyl-cis-dienelactone + H2O <=> 2-Chloro-5-methylmaleylacetate (R09222, EC 3.1.1.45). Catalysed by carboxymethylenebutenolidase: MALV_13310, MALV_15160.
